# Ribosome - Enterococcus montenegrensis
KEGG pathway ems03010
Organism: Enterococcus montenegrensis (Prokaryotes > Bacteria > Bacilli > Enterococcus)
Projected from a reference pathway through KEGG orthologs, so not all of it need apply to this organism.
Only part of this genome's gene assignments is listed here.
Class: Genetic Information Processing > Translation

## Genes
- rplA (P3T75_03155): large subunit ribosomal protein L1 [K02863]
- rplJ (P3T75_03160): large subunit ribosomal protein L10 [K02864]
- rplK (P3T75_03150): large subunit ribosomal protein L11 [K02867]
- rplN (P3T75_01415): large subunit ribosomal protein L14 [K02874]
- rplO (P3T75_01460): large subunit ribosomal protein L15 [K02876]
- rplP (P3T75_01400): large subunit ribosomal protein L16 [K02878]
- rplQ (P3T75_01500): large subunit ribosomal protein L17 [K02879]
- rplR (P3T75_01445): large subunit ribosomal protein L18 [K02881]
- rplT (P3T75_02425): large subunit ribosomal protein L20 [K02887]
- rplU (P3T75_09260): large subunit ribosomal protein L21 [K02888]
- rplV (P3T75_01390): large subunit ribosomal protein L22 [K02890]
- rplX (P3T75_01420): large subunit ribosomal protein L24 [K02895]
- P3T75_02080: 50S ribosomal protein L25/general stress protein Ctc [K02897]
- rpmA (P3T75_09250): large subunit ribosomal protein L27 [K02899]
- rpmB (P3T75_01530): large subunit ribosomal protein L28 [K02902]
- rpmC (P3T75_01405): large subunit ribosomal protein L29 [K02904]
- rplC (P3T75_01365): large subunit ribosomal protein L3 [K02906]
- rpmD (P3T75_01455): large subunit ribosomal protein L30 [K02907]
- rpmF (P3T75_03725): large subunit ribosomal protein L32 [K02911]
- rpmF (P3T75_05075): large subunit ribosomal protein L32 [K02911]
- rpmG (P3T75_03065): large subunit ribosomal protein L33 [K02913]
- rpmG (P3T75_03735): large subunit ribosomal protein L33 [K02913]
- rpmG (P3T75_08005): large subunit ribosomal protein L33 [K02913]
- rpmH (P3T75_00070): large subunit ribosomal protein L34 [K02914]
- rpmI (P3T75_02420): large subunit ribosomal protein L35 [K02916]
- rpmJ (P3T75_01480): large subunit ribosomal protein L36 [K02919]
- rplD (P3T75_01370): large subunit ribosomal protein L4 [K02926]
- rplE (P3T75_01425): large subunit ribosomal protein L5 [K02931]
- rplL (P3T75_03165): large subunit ribosomal protein L7/L12 [K02935]
- rplI (P3T75_13525): large subunit ribosomal protein L9 [K02939]
- rpsA (P3T75_08120): small subunit ribosomal protein S1 [K02945]
- rpsK (P3T75_01490): small subunit ribosomal protein S11 [K02948]
- rpsL (P3T75_01290): small subunit ribosomal protein S12 [K02950]
- rpsM (P3T75_01485): small subunit ribosomal protein S13 [K02952]
- rpsO (P3T75_02020): small subunit ribosomal protein S15 [K02956]
- rpsP (P3T75_04515): small subunit ribosomal protein S16 [K02959]
- rpsQ (P3T75_01410): small subunit ribosomal protein S17 [K02961]
- rpsR (P3T75_00010): small subunit ribosomal protein S18 [K02963]
- rpsS (P3T75_01385): small subunit ribosomal protein S19 [K02965]
- rpsB (P3T75_07855): small subunit ribosomal protein S2 [K02967]
- rpsT (P3T75_07270): small subunit ribosomal protein S20 [K02968]
- rpsU (P3T75_08650): small subunit ribosomal protein S21 [K02970]
- rpsC (P3T75_01395): small subunit ribosomal protein S3 [K02982]
- rpsD (P3T75_01830): small subunit ribosomal protein S4 [K02986]
- rpsE (P3T75_01450): small subunit ribosomal protein S5 [K02988]
- rpsF (P3T75_00020): small subunit ribosomal protein S6 [K02990]
- rpsG (P3T75_01295): small subunit ribosomal protein S7 [K02992]
- rpsH (P3T75_01435): small subunit ribosomal protein S8 [K02994]
- rpsI (P3T75_00610): small subunit ribosomal protein S9 [K02996]
